Organism: Nakamurella panacisegetis. Proteins placed by automatic annotation (unreviewed entries).

Sub-pathway: D-glyceraldehyde 3-phosphate and beta-D-fructose 6-phosphate from D-ribose 5-phosphate and D-xylulose 5-phosphate (non-oxidative stage)
Step 2 of 3: transaldolase (EC 2.2.1.2). Genes: tal (SAMN04515671_3608, A0A1H0RJB0), tal (SAMN04515671_4100, A0A1H0SH41)
  D-sedoheptulose 7-phosphate + D-glyceraldehyde 3-phosphate = D-erythrose 4-phosphate + beta-D-fructose 6-phosphate [RHEA:17053]

Sub-pathway: D-ribulose 5-phosphate from D-glucose 6-phosphate (oxidative stage)
Step 1 of 3: glucose-6-phosphate dehydrogenase (NADP(+)) (EC 1.1.1.49); glucose-6-phosphate dehydrogenase [NAD(P)(+)] (EC 1.1.1.363). Genes: zwf (SAMN04515671_1431, A0A1H0KUE1), zwf (SAMN04515671_3340, A0A1H0R0B9), zwf (SAMN04515671_4101, A0A1H0SH26)
  D-glucose 6-phosphate + NADP(+) = 6-phospho-D-glucono-1,5-lactone + NADPH + H(+) [RHEA:15841]
Step 2 of 3: 6-phosphogluconolactonase (EC 3.1.1.31). Genes: pgl (SAMN04515671_4103, A0A1H0SHE2)
  6-phospho-D-glucono-1,5-lactone + H2O = 6-phospho-D-gluconate + H(+) [RHEA:12556]
Step 3 of 3: phosphogluconate dehydrogenase (NADP(+)-dependent, decarboxylating) (EC 1.1.1.44). Genes: SAMN04515671_0571 (A0A1H0IM84)
  6-phospho-D-gluconate + NADP(+) = D-ribulose 5-phosphate + CO2 + NADPH [RHEA:10116]

Pathway: pentose phosphate pathway (carbohydrate degradation) in Nakamurella panacisegetis.
